RNA biosynthesis > organellar gene expression machinery > plastid-encoded RNA polymerase (PEP) complex > PEP assembly/activity regulation
Solanum tuberosum, MapMan bin assignment (Mercator4 v7, UniTato)

Identifier: 14.7.1.4
Parent bin: RNA biosynthesis > organellar gene expression machinery > plastid-encoded RNA polymerase (PEP) complex
Child terms with annotated genes: RNA biosynthesis > organellar gene expression machinery > plastid-encoded RNA polymerase (PEP) complex > PEP assembly/activity regulation > regulatory factor *(PRIN2) (2); RNA biosynthesis > organellar gene expression machinery > plastid-encoded RNA polymerase (PEP) complex > PEP assembly/activity regulation > regulatory factor *(DG1) (1); RNA biosynthesis > organellar gene expression machinery > plastid-encoded RNA polymerase (PEP) complex > PEP assembly/activity regulation > regulatory factor *(NCP/RCB) (2); RNA biosynthesis > organellar gene expression machinery > plastid-encoded RNA polymerase (PEP) complex > PEP assembly/activity regulation > regulatory factor *(RP8) of RpoA activity (1)

RNA biosynthesis > organellar gene expression machinery > plastid-encoded RNA polymerase (PEP) complex > PEP assembly/activity regulation > regulatory factor *(PRIN2) (2):
Soltu.DM.05G007670, Soltu.DM.05G007730

RNA biosynthesis > organellar gene expression machinery > plastid-encoded RNA polymerase (PEP) complex > PEP assembly/activity regulation > regulatory factor *(DG1) (1):
- Soltu.DM.02G027620

RNA biosynthesis > organellar gene expression machinery > plastid-encoded RNA polymerase (PEP) complex > PEP assembly/activity regulation > regulatory factor *(NCP/RCB) (2):
Soltu.DM.04G027100, Soltu.DM.02G019260

RNA biosynthesis > organellar gene expression machinery > plastid-encoded RNA polymerase (PEP) complex > PEP assembly/activity regulation > regulatory factor *(RP8) of RpoA activity (1):
- Soltu.DM.02G026910
